# Cell cycle organisation > cytokinesis > preprophase microtubule organization > microtubule orientation regulator (CLASP)

Organism: Dioscorea dumetorum
Source: MapMan bin assignment (PLAZA 5.0)

Genes assigned to this bin (2):
- DDU689G0015
- DDU088G0120

Identifier: 13.4.1.4
Parent bin: Cell cycle organisation > cytokinesis > preprophase microtubule organization
